Organism: Rattus norvegicus (translated from human by orthology)

Regulation collected from pathway and interaction resources:
Binding partners, no direction known: Cbs [HINT, HuRI; PMID 35914814]; Skil [HPRD, SPIKE; PMID 15231748]; Snip1 [HPRD, SPIKE; PMID 15231748]

Target: A6KHA6
Identifier: A6KHA6